28113.3 (emmamglass/ProbioticsAndWomensHealth): Galactose metabolism
Organism: Prevotella heparinolytica
20 reactions and 27 genes.
The model file names no subsystems; reactions are grouped by the subsystem or pathway that their identifiers have in BiGG, VMH, KEGG or MetaCyc, so a group may be only a fragment of its pathway.
Gene identifiers with a prefix, such as bvs:BARVI_07710, appear to be sequence matches in KEGG and can belong to other species.

1. 4-epimerase (rxn38829_c), EC 5.1.3.2
   UDP-glucose <=> UDP-galactose  (cytosol)
   Genes: bvs:BARVI_07710 or bhf:C3V43_03390 or ncl:C5F47_00650 or pdi:BDI_3839

2. UDP-D-galactopyranose furanomutase (rxn00358_c), EC 5.4.99.9
   UDP-galactose <=> UDP-D-galacto-1,4-furanose  (cytosol)
   Genes: atm:ANT_29290 or bhf:C3V43_10110

3. Protein-N(pai)-phosphohistidine:sugar N(pai)-phosphotransferase (rxn06934_c), EC 2.7.1.69
   Dulcose + Protein N-pros-phosphohistidine <=> Galactitol 1-phosphate + Protein histidine  (cytosol)
   Genes: bhf:C3V43_00575

4. CTP:D-Tagatose 6-phosphate 1-phosphotransferase (rxn32803_c), EC 2.7.1.11
   D-Tagatose 6-phosphate + CTP <=> CDP + D-Tagatose 1,6-biphosphate + H+  (cytosol)
   Genes: bhf:C3V43_05840

5. ITP:D-Tagatose 6-phosphate 1-phosphotransferase (rxn32571_c), EC 2.7.1.11
   ITP + D-Tagatose 6-phosphate <=> IDP + H+ + D-Tagatose 1,6-biphosphate  (cytosol)
   Genes: bhf:C3V43_05840

6. UTP:D-Tagatose 6-phosphate 1-phosphotransferase (rxn32492_c), EC 2.7.1.11
   UTP + D-Tagatose 6-phosphate <=> UDP + H+ + D-Tagatose 1,6-biphosphate  (cytosol)
   Genes: bhf:C3V43_05840

7. ATP:D-tagatose-6-phosphate 1-phosphotransferase (rxn33087_c), EC 2.7.1.11, 2.7.1.144, 2.7.1.56
   ATP + D-Tagatose 6-phosphate <=> ADP + H+ + D-Tagatose 1,6-biphosphate  (cytosol)
   Genes: bhf:C3V43_05840 or bhf:C3V43_10045

8. Galactosylglycerol Galactohydrolase (rxn34772_c), EC 3.2.1.22
   Galactosylglycerol + H2O <=> Glycerol + Galactose  (cytosol)
   Genes: rdp:RD2015_1133 or bhf:C3V43_13435

9. Manninotriose Galactohydrolase (rxn34778_c), EC 3.2.1.22
   Manninotriose + H2O <=> Galactose + Melibiose  (cytosol)
   Genes: rdp:RD2015_1133 or bhf:C3V43_13435

10. Melibiitol Galactohydrolase (rxn34777_c), EC 3.2.1.22
   Melibiitol + H2O <=> Sorbitol + Galactose  (cytosol)
   Genes: rdp:RD2015_1133 or bhf:C3V43_13435

11. Epimelibiose Galactohydrolase (rxn34769_c), EC 3.2.1.22
   Epimelibiose + H2O <=> D-Mannose + Galactose  (cytosol)
   Genes: rdp:RD2015_1133 or bhf:C3V43_13435

12. 3-O-Alpha-D-Galactosyl-1D-Myo-Inositol Galactohydrolase (rxn34779_c), EC 3.2.1.22
   Galactinol + H2O <=> L-Inositol + Galactose  (cytosol)
   Genes: rdp:RD2015_1133 or bhf:C3V43_13435

13. ATP:D-galactose 1-phosphotransferase (rxn34770_c), EC 2.7.1.6
   ATP + Galactose <=> D-Galactose 1-phosphate + ADP + H+  (cytosol)
   Genes: bhf:C3V43_01960

14. Melibiose Galactohydrolase (rxn15139_c), EC 3.2.1.22
   Melibiose + H2O <=> alpha-D-Galactose + ALPHA-D-GLUCOSE  (cytosol)
   Genes: rdp:RD2015_1133 or bhf:C3V43_13435

15. R06070 (rxn38342_c), EC 3.2.1.-, 3.2.1.22
   Melitose + H2O <=> Sucrose + alpha-D-Galactose  (cytosol)
   Genes: rdp:RD2015_1133 or bhf:C3V43_13435

16. Sucrose Alpha-Glucohydrolase (rxn33488_c), EC 3.2.1.10, 3.2.1.20, 3.2.1.26
   H2O + Sucrose <=> D-Fructose + ALPHA-D-GLUCOSE  (cytosol)
   Genes: acm:AciX9_0202 or gwc:GWCH70_0704 or bhf:C3V43_12045 or ruf:TH63_00410

17. Stachyose Fructohydrolase (rxn33560_c), EC 3.2.1.26
   H2O + Stachyose <=> D-Fructose + Manninotriose  (cytosol)
   Genes: bhf:C3V43_12045

18. Raffinose Fructohydrolase (rxn31954_c), EC 3.2.1.26
   H2O + Melitose <=> D-Fructose + Melibiose  (cytosol)
   Genes: bhf:C3V43_12045

19. Lactose galactohydrolase (rxn35560_c), EC 3.2.1.108
   beta-Lactose + H2O <=> beta D-Galactose + ALPHA-D-GLUCOSE  (cytosol)
   Genes: bhf:C3V43_03980 or ccm:Ccan_15520 or tsc:TSC_c19250 or bhf:C3V43_14520 or bhf:C3V43_10415 or fmg:HYN48_03960 or alus:STSP2_02529 or bhf:C3V43_08325 or bhf:C3V43_08715 or bhf:C3V43_10395 or bhf:C3V43_11490

20. R03634 (rxn38341_c), EC 3.2.1.22
   Stachyose + H2O <=> Melitose + alpha-D-Galactose  (cytosol)
   Genes: rdp:RD2015_1133 or bhf:C3V43_13435

Genes: bvs:BARVI_07710, bhf:C3V43_03390, ncl:C5F47_00650, pdi:BDI_3839, bhf:C3V43_00575, bhf:C3V43_05840, bhf:C3V43_10045, rdp:RD2015_1133, bhf:C3V43_13435, bhf:C3V43_03980, ccm:Ccan_15520, tsc:TSC_c19250, bhf:C3V43_14520, bhf:C3V43_10415, fmg:HYN48_03960, alus:STSP2_02529, bhf:C3V43_08325, bhf:C3V43_08715, bhf:C3V43_10395, bhf:C3V43_11490, acm:AciX9_0202, gwc:GWCH70_0704, bhf:C3V43_12045, ruf:TH63_00410, atm:ANT_29290, bhf:C3V43_10110, bhf:C3V43_01960